fatty acid β-oxidation V (unsaturated, odd number, di-isomerase-dependent)

Organism: Solanum tuberosum
Source: PotatoCyc table of 20230103 (computationally predicted pathway/genome database)

Reactions in order:
1. a (5Z)-alkan-5-enoyl-CoA + dioxygen => a (2E,5Z)-alka-2,5-dienoyl-CoA + hydrogen peroxide (EC 1.3.3.6; RXN-12518)
   no enzyme is linked to this step in the database
2. a (2E,5Z)-alka-2,5-dienoyl-CoA <=> a (3E,5Z)-alka-3,5-dienoyl-CoA (EC 5.3.3.8; RXN-12519)
   no enzyme is linked to this step in the database
3. a (3E,5Z)-alka-3,5-dienoyl-CoA => a (2E,4E)-2,4-dienoyl-CoA (EC 5.3.3.21; RXN-12520)
   enzyme: Δ3,5-Δ2,4-dienoyl-CoA isomerase, encoded by Soltu.DM.05G012450
4. a (2E,4E)-2,4-dienoyl-CoA + NADPH + H+ => a (3E)-3-enoyl-CoA + NADP+ (EC 1.3.1.124; RXN-7911)
   enzyme: 2,4-dienoyl-CoA reductase, encoded by Soltu.DM.07G028610
5. a (3E)-3-enoyl-CoA <=> a (2E)-2-enoyl-CoA (EC 5.3.3.8; RXN-7836)
   enzyme: enoyl-CoA isomerase, encoded by Soltu.DM.01G021620, Soltu.DM.01G032180, Soltu.DM.05G001520, Soltu.DM.06G000460, Soltu.DM.06G014660, Soltu.DM.06G014670, Soltu.DM.07G007990, Soltu.DM.08G017740, Soltu.DM.08G017770, Soltu.DM.08G017780, Soltu.DM.12G001500, Soltu.DM.12G024190, Soltu.DM.12G025050

Genes (15): Soltu.DM.05G012450, Soltu.DM.07G028610, Soltu.DM.01G021620, Soltu.DM.01G032180, Soltu.DM.05G001520, Soltu.DM.06G000460, Soltu.DM.06G014660, Soltu.DM.06G014670, Soltu.DM.07G007990, Soltu.DM.08G017740, Soltu.DM.08G017770, Soltu.DM.08G017780, Soltu.DM.12G001500, Soltu.DM.12G024190, Soltu.DM.12G025050

Identifier: PWY-6837
Pathway class: Fatty Acid Degradation
Linked pathways: a (2E)-2-enoyl-CoA -> fatty acid β-oxidation (peroxisome); a (5Z)-alkan-5-enoyl-CoA -> fatty acid β-oxidation (peroxisome)
Evidence in the reference record: computational

Summary (from the reference record of this pathway):
This is an alternative degradation route of fatty acids with cis-double bonds on odd-number carbons, for example, oleate, that was proposed after the identification of a delta3,5-delta2,4-dienoyl-CoA isomerase from yeast [PMID 10455114]. The physiological role of the yeast DCI1 however remains unclear since yeast mutants with a deletion in DCI1 showed no deficiency in utilization of oleate [PMID 10455114]. Later, this pathway was thought to be present in Arabidopsis based on the identification of the Arabidopsis DCI1 [PMID 16040662, 17434787]. No genetics data are available for the Arabidopsis DCI1 thus its physiological role in fatty acid degradation is still unclear. In this pathway, unsaturated fatty acids with cis-double bonds on odd-number carbons (i.e. a double bond on the 9th position in the case of oleate) are converted to cis-5-enoyl-CoA after two rounds of core beta oxidation cycle. Instead of continuing for another round of core beta-oxidation cycle which would yield cis-3-enoyl-CoA to enter fatty acid β-oxidation III (unsaturated, odd number), cis-5-enoyl-CoA once being oxidized to trans-2,cis-5-dienoyl-CoA exits the core beta oxidation. It is converted to trans-3,cis-5-dienoyl-CoA by delta3,delta2-enoyl-CoA isomerase. Trans-3,cis-5-dienoyl-CoA is then converted by the di-isomerase delta3,5-delta2,4-dienoyl-CoA isomerase to trans-2,trans-4-dienoyl-CoA. The latter is further converted to trans-3-enoyl-CoA by 2,4-dienoyl-CoA reductase. Finally, trans-3-enoyl-CoA is converted to trans-2-enoyl-CoA to reenter core beta oxidation for complete degradation.
